Isopentenyl diphosphate biosynthesis via DXP pathway in Streptomyces tsukubensis NRRL18488

Class: Isoprenoid biosynthesis. Proteins placed by automatic annotation (unreviewed entries).

Sub-pathway: isopentenyl diphosphate from 1-deoxy-D-xylulose 5-phosphate
Step 1 of 6: 1-deoxy-D-xylulose-5-phosphate reductoisomerase (EC 1.1.1.267). Genes: dxr (STSU_008440, I2N789)
  2-C-methyl-D-erythritol 4-phosphate + NADP(+) = 1-deoxy-D-xylulose 5-phosphate + NADPH + H(+) [RHEA:13717]
Step 2 of 6: 2-C-methyl-D-erythritol 4-phosphate cytidylyltransferase (EC 2.7.7.60). Genes: ispD (STSU_019600, A0A7G3UJD4), ispD (STSU_024570, A0A7G3UL02)
  2-C-methyl-D-erythritol 4-phosphate + CTP + H(+) = 4-CDP-2-C-methyl-D-erythritol + diphosphate [RHEA:13429]
Step 3 of 6: 4-(cytidine 5'-diphospho)-2-C-methyl-D-erythritol kinase (EC 2.7.1.148). Genes: ispE (STSU_021800, I2MZQ3)
  4-CDP-2-C-methyl-D-erythritol + ATP = 4-CDP-2-C-methyl-D-erythritol 2-phosphate + ADP + H(+) [RHEA:18437]
Step 4 of 6: 2-C-methyl-D-erythritol 2,4-cyclodiphosphate synthase (EC 4.6.1.12). Genes: ispF (STSU_019605, I2N129)
  4-CDP-2-C-methyl-D-erythritol 2-phosphate = 2-C-methyl-D-erythritol 2,4-cyclic diphosphate + CMP [RHEA:23864]
Step 5 of 6: (E)-4-hydroxy-3-methylbut-2-enyl-diphosphate synthase (flavodoxin) (EC 1.17.7.3). Genes: ispG (STSU_025020, I2MXV5), ispG (STSU_008430, I2N787)
  (2E)-4-hydroxy-3-methylbut-2-enyl diphosphate + oxidized [flavodoxin] + H2O + 2 H(+) = 2-C-methyl-D-erythritol 2,4-cyclic diphosphate + reduced [flavodoxin] [RHEA:43604]
Step 6 of 6: 4-hydroxy-3-methylbut-2-enyl diphosphate reductase (EC 1.17.7.4). Genes: ispH (STSU_011475, A0A7G3UDP4), ispH (STSU_025030, A0A7G3UT07)
  isopentenyl diphosphate + 2 oxidized [2Fe-2S]-[ferredoxin] + H2O = (2E)-4-hydroxy-3-methylbut-2-enyl diphosphate + 2 reduced [2Fe-2S]-[ferredoxin] + 2 H(+) [RHEA:24488]
  dimethylallyl diphosphate + 2 oxidized [2Fe-2S]-[ferredoxin] + H2O = (2E)-4-hydroxy-3-methylbut-2-enyl diphosphate + 2 reduced [2Fe-2S]-[ferredoxin] + 2 H(+) [RHEA:24825]
